A KEGG organism pathway
Organism: Enterococcus gilvus (Prokaryotes > Bacteria > Bacilli > Enterococcus)
Genes are placed on KEGG's reference pathway by orthology. The organism may not use every step.

[Reaction sequence 1 (genes listed for only part of it)]
(1) L-Glutamate => 4-Aminobutanoate. L-Glutamate <=> 4-Aminobutanoate + CO2 (R00261, EC 4.1.1.15). Catalysed by glutamate decarboxylase: EGCR1_15695, EGCR1_16575.
(2) 4-Aminobutanoate <=> Succinate semialdehyde. Reaction R01648 or R10178. No gene is listed for this step.
(3) Succinate semialdehyde => Succinate. Succinate semialdehyde + NAD+ + H2O <=> Succinate + NADH + H+ (R00713, EC 1.2.1.16). Catalysed by succinate-semialdehyde dehydrogenase / glutarate-semialdehyde dehydrogenase: EGCR1_10325, EGCR1_07220. Alternatively: Succinate semialdehyde + NADP+ + H2O <=> Succinate + NADPH + H+ (R00714, EC 1.2.1.16, 1.2.1.79). Catalysed by succinate-semialdehyde dehydrogenase / glutarate-semialdehyde dehydrogenase: EGCR1_10325, EGCR1_07220.

[Further reactions]
- L-Glutamate <=> Ammonia + 2-Oxoglutarate. L-Glutamate + NADP+ + H2O <=> 2-Oxoglutarate + Ammonia + NADPH + H+ (R00248, EC 1.4.1.13, 1.4.1.4). Catalysed by glutamate dehydrogenase (NADP+): EGCR1_06625; glutamate synthase (NADPH) large chain: EGCR1_08225; glutamate synthase (NADPH) small chain: gltA (EGCR1_05740), EGCR1_08220.
- L-Glutamine + 2-Oxoglutarate => L-Glutamate. 2 L-Glutamate + NADP+ <=> L-Glutamine + 2-Oxoglutarate + NADPH + H+ (R00114, EC 1.4.1.13). Catalysed by glutamate synthase (NADPH) large chain: EGCR1_08225; glutamate synthase (NADPH) small chain: gltA, EGCR1_08220.
- L-Glutamate => L-Glutamine. ATP + L-Glutamate + Ammonia <=> ADP + Orthophosphate + L-Glutamine (R00253, EC 6.3.1.2). Catalysed by glutamine synthetase: glnA (EGCR1_03390).
- L-Glutamine => Ammonia + L-Glutamate. L-Glutamine + H2O <=> L-Glutamate + Ammonia (R00256, EC 3.5.1.2, 6.3.5.5). Catalysed by carbamoyl-phosphate synthase large subunit: EGCR1_05440; carbamoyl-phosphate synthase small subunit: EGCR1_05435; phosphoribosylformylglycinamidine synthase subunit PurQ / glutaminase: EGCR1_05955.
- L-Glutamine => Carbamoyl phosphate. 2 ATP + L-Glutamine + HCO3- + H2O <=> 2 ADP + Orthophosphate + L-Glutamate + Carbamoyl phosphate (R00575, EC 6.3.5.5). Catalysed by carbamoyl-phosphate synthase large subunit: EGCR1_05440; carbamoyl-phosphate synthase small subunit: EGCR1_05435.
- L-Glutamine => D-Glucosamine 6-phosphate. L-Glutamine + D-Fructose 6-phosphate <=> L-Glutamate + D-Glucosamine 6-phosphate (R00768, EC 2.6.1.16). Catalysed by glutamine---fructose-6-phosphate transaminase (isomerizing): glmS (EGCR1_06265).
- L-Glutamine => 5-Phosphoribosylamine. 5-Phosphoribosylamine + Diphosphate + L-Glutamate <=> L-Glutamine + 5-Phospho-alpha-D-ribose 1-diphosphate + H2O (R01072, EC 2.4.2.14). Catalysed by amidophosphoribosyltransferase: EGCR1_05945.
- Pyruvate => L-Alanine. L-Alanine + NAD+ + H2O <=> Pyruvate + Ammonia + NADH + H+ (R00396, EC 1.4.1.1). Catalysed by alanine dehydrogenase: ald (EGCR1_06010), ald (EGCR1_14450).
- L-Aspartate => L-Alanine. L-Aspartate <=> L-Alanine + CO2 (R00397, EC 4.1.1.12). Catalysed by aspartate 4-decarboxylase: aspD (EGCR1_18225), EGCR1_11780.
- L-Asparagine => L-Aspartate. L-Asparagine + H2O <=> L-Aspartate + Ammonia (R00485, EC 3.5.1.1). Catalysed by L-asparaginase: EGCR1_01375.
- L-Aspartate <=> D-Aspartate (R00491, EC 5.1.1.13). Catalysed by aspartate racemase: EGCR1_06310.
- L-Aspartate <=> L-Asparagine. ATP + L-Aspartate + L-Glutamine + H2O <=> AMP + Diphosphate + L-Asparagine + L-Glutamate (R00578, EC 6.3.5.4). Catalysed by asparagine synthase (glutamine-hydrolysing): asnB (EGCR1_05605).
- L-Asparagine => 2-Oxosuccinamate. L-Asparagine + 2-Oxo acid <=> 2-Oxosuccinamate + L-Amino acid (R01346, EC 2.6.1.14). Catalysed by asparagine---oxo-acid transaminase: EGCR1_09530.
- L-Aspartate => N6-(1,2-Dicarboxyethyl)-AMP. GTP + IMP + L-Aspartate <=> GDP + Orthophosphate + N6-(1,2-Dicarboxyethyl)-AMP (R01135, EC 6.3.4.4). Catalysed by adenylosuccinate synthase: EGCR1_12525.
- N6-(1,2-Dicarboxyethyl)-AMP => Fumarate. N6-(1,2-Dicarboxyethyl)-AMP <=> Fumarate + AMP (R01083, EC 4.3.2.2). Catalysed by adenylosuccinate lyase: EGCR1_05975.
- L-Aspartate => N-Carbamoyl-L-aspartate. Carbamoyl phosphate + L-Aspartate <=> Orthophosphate + N-Carbamoyl-L-aspartate (R01397, EC 2.1.3.2). Catalysed by aspartate carbamoyltransferase catalytic subunit: EGCR1_05425.
- L-Aspartate => N-(L-Arginino)succinate. ATP + L-Citrulline + L-Aspartate <=> AMP + Diphosphate + N-(L-Arginino)succinate (R01954, EC 6.3.4.5). Catalysed by argininosuccinate synthase: EGCR1_12160.
- N-(L-Arginino)succinate => Fumarate. N-(L-Arginino)succinate <=> Fumarate + L-Arginine (R01086, EC 4.3.2.1). Catalysed by argininosuccinate lyase: argH (EGCR1_12165).

[Compounds on the reference map, across all species]
Ammonia; Pyruvate; L-Glutamate; 2-Oxoglutarate; Oxaloacetate; L-Alanine; Succinate; L-Aspartate; L-Glutamine; Fumarate; L-Asparagine; Citrate; Carbamoyl phosphate; Succinate semialdehyde; 4-Aminobutanoate; D-Glucosamine 6-phosphate; D-Aspartate; N-Carbamoyl-L-aspartate; 2-Oxoglutaramate; N-Acetyl-L-aspartate; 2-Oxosuccinamate; 5-Phosphoribosylamine; N-(L-Arginino)succinate; N6-(1,2-Dicarboxyethyl)-AMP; (S)-1-Pyrroline-5-carboxylate; N-Acetylaspartylglutamate; beta-Citryl-L-glutamate; N-Acetylaspartylglutamylglutamate

This pathway is Alanine, aspartate and glutamate metabolism - Enterococcus gilvus.
KEGG pathway egv00250
Class: Metabolism > Amino acid metabolism

[Related pathways]
- Glycolysis / Gluconeogenesis; Citrate cycle (TCA cycle); Arginine biosynthesis; Purine metabolism; Pyrimidine metabolism; Glycine, serine and threonine metabolism; Monobactam biosynthesis; Lysine biosynthesis; Arginine and proline metabolism; Histidine metabolism; beta-Alanine metabolism; Cyanoamino acid metabolism; D-Amino acid metabolism; Glutathione metabolism; Amino sugar and nucleotide sugar metabolism; Pyruvate metabolism; Glyoxylate and dicarboxylate metabolism; Butanoate metabolism; C5-Branched dibasic acid metabolism; Nicotinate and nicotinamide metabolism; Pantothenate and CoA biosynthesis; Nitrogen metabolism
